DNA replication - Francisella hispaniensis 3523
KEGG pathway fcn03030
Organism: Francisella hispaniensis 3523 (Prokaryotes > Bacteria > other Gammaproteobacteria > Francisella)
Genes are placed on KEGG's reference pathway by orthology. The organism may not use every step.
Class: Genetic Information Processing > Replication and repair

A complex network of interacting proteins and enzymes is required for DNA replication. Generally, DNA replication follows a multistep enzymatic pathway. At the DNA replication fork, a DNA helicase (DnaB or MCM complex) precedes the DNA synthetic machinery and unwinds the duplex parental DNA in cooperation with the SSB or RPA. On the leading strand, replication occurs continuously in a 5 to 3 direction, whereas on the lagging strand, DNA replication occurs discontinuously by synthesis and joining of short Okazaki fragments. In prokaryotes, the leading strand replication apparatus consists of a DNA polymerase (pol III core), a sliding clamp (beta), and a clamp loader (gamma delta complex). The DNA primase (DnaG) is needed to form RNA primers. Normally, during replication of the lagging-strand DNA template, an RNA primer is removed either by an RNase H or by the 5 to 3 exonuclease activity of DNA pol I, and the DNA ligase joins the Okazaki fragments. In eukaryotes, three DNA polymerases (alpha, delta, and epsilon) have been identified. DNA primase forms a permanent complex with DNA polymerase alpha. PCNA and RFC function as a clamp and a clamp loader. FEN 1 and RNase H1 remove the RNA from the Okazaki fragments and DNA ligase I joins the DNA.

Genes
  FN3523_1072: DNA polymerase III epsilon subunit [K02342; EC 2.7.7.7]
  FN3523_0454: DNA polymerase III alpha subunit [K02337; EC 2.7.7.7]
  FN3523_0151: DNA polymerase III subunits gamma and tau [K02343; EC 2.7.7.7]
  FN3523_1255: DNA polymerase III delta prime subunit [K02341; EC 2.7.7.7]
  FN3523_0158: DNA polymerase III delta subunit [K02340; EC 2.7.7.7]
  FN3523_0199: DNA polymerase III (CHI subunit) protein [K02339; EC 2.7.7.7]
  FN3523_0002: DNA polymerase III beta subunit [K02338; EC 2.7.7.7]
  FN3523_1053: Replicative DNA helicase [K02314; EC 5.6.2.3]
  FN3523_0863: DNA primase [K02316; EC 2.7.7.101]
  FN3523_0108: Single-stranded DNA-binding protein [K03111]
  FN3523_0786: Ribonuclease HI [K03469; EC 3.1.26.4]
  FN3523_1363: Ribonuclease HII [K03470; EC 3.1.26.4]
  FN3523_1668: DNA polymerase I [K02335; EC 2.7.7.7]
  FN3523_1414: DNA ligase [K01972; EC 6.5.1.2]
